Transport, extracellular in Carnobacterium alterfunditum DSM 5972 pf4
Subsystem of EMBL GEMs Carnobacterium alterfunditum DSM 5972 pf4, a genome-scale metabolic model of Carnobacterium alterfunditum DSM 5972 pf4. It holds 44 reactions and 21 genes.
The model file names no subsystems; reactions are grouped by the subsystem or pathway that their identifiers have in BiGG, VMH, KEGG or MetaCyc, so a group may be only a fragment of its pathway.

1. Acetoacetate transport via proton symport
   Acetoacetate [extracellular space] + H+ [extracellular space] ⇌ Acetoacetate [cytosol] + H+ [cytosol]

2. Acetaldehyde reversible transport
   Acetaldehyde [extracellular space] ⇌ Acetaldehyde [cytosol]
   Genes: none (spontaneous)

3. L alanine reversible transport via proton symport
   L-Alanine [extracellular space] + H+ [extracellular space] ⇌ L-Alanine [cytosol] + H+ [cytosol]
   Genes: WP_034547354.1

4. Alanine-Sodium symporter
   L-Alanine [extracellular space] + Sodium [extracellular space] → L-Alanine [cytosol] + Sodium [cytosol]
   Genes: WP_034547354.1

5. D arabinose reversible transport
   D Arabinose [extracellular space] ⇌ D Arabinose [cytosol]

6. L arganine reversible transport via proton symport
   L-Arginine [extracellular space] + H+ [extracellular space] → L-Arginine [cytosol] + H+ [cytosol]
   Genes: WP_034545704.1

7. ARGtiDF
   L-Arginine [extracellular space] ⇌ L-Arginine [cytosol]
   Genes: WP_034545571.1

8. Butyrate transport via proton symport, reversible
   Butyrate (n-C4:0) [extracellular space] + H+ [extracellular space] ⇌ Butyrate (n-C4:0) [cytosol] + H+ [cytosol]

9. Benzoate transport (diffusion)
   Benzoate [extracellular space] ⇌ Benzoate [cytosol]
   Genes: none (spontaneous)

10. Lysine/Cadaverine antiporter
   1,5-Diaminopentane [cytosol] + H+ [extracellular space] + L-Lysine [extracellular space] → H+ [cytosol] + L-Lysine [cytosol] + 1,5-Diaminopentane [extracellular space]

11. LYStiDF
   L-Lysine [extracellular space] ⇌ L-Lysine [cytosol]
   Genes: WP_034545571.1

12. Choline transport via proton symport
   Choline [extracellular space] + H+ [extracellular space] ⇌ Choline [cytosol] + H+ [cytosol]

13. CO2 transporter via diffusion
   CO2 [extracellular space] ⇌ CO2 [cytosol]
   Genes: none (spontaneous)

14. Carnitine/butyrobetaine antiporter
   Gamma-butyrobetaine [cytosol] + L-Carnitine [extracellular space] → L-Carnitine [cytosol] + Gamma-butyrobetaine [extracellular space]

15. Deoxyadenosine transport in via proton symport
   Deoxyadenosine [extracellular space] + H+ [extracellular space] → Deoxyadenosine [cytosol] + H+ [cytosol]
   Genes: WP_034546556.1

16. Deoxycytidine transport in via proton symport
   Deoxycytidine [extracellular space] + H+ [extracellular space] → Deoxycytidine [cytosol] + H+ [cytosol]
   Genes: WP_034546556.1

17. Deoxyribose transport via ABC system
   ATP [cytosol] + H2O [cytosol] + Deoxyribose [extracellular space] → ADP [cytosol] + H+ [cytosol] + Phosphate [cytosol] + Deoxyribose [cytosol]
   Genes: WP_034545264.1 and WP_034545268.1 and WP_034545271.1 and WP_034545273.1

18. Deoxyuridine transport in via proton symport
   Deoxyuridine [extracellular space] + H+ [extracellular space] → Deoxyuridine [cytosol] + H+ [cytosol]
   Genes: WP_034546556.1

19. Ethanolamine transport via diffusion  extracellular
   Ethanolamine [extracellular space] ⇌ Ethanolamine [cytosol]

20. Glyceraldehyde facilitated diffusion
   D-Glyceraldehyde [extracellular space] ⇌ D-Glyceraldehyde [cytosol]
   Genes: WP_034545344.1

21. Glycerol transport via channel
   Glycerol [cytosol] ⇌ Glycerol [extracellular space]
   Genes: WP_034545344.1

22. Glycine reversible transport via proton symport
   Glycine [extracellular space] + H+ [extracellular space] ⇌ Glycine [cytosol] + H+ [cytosol]
   Genes: WP_034547354.1

23. Guanine reversible transport via proton symport
   Guanine [extracellular space] + H+ [extracellular space] → Guanine [cytosol] + H+ [cytosol]
   Genes: WP_034545945.1 or WP_051905736.1

24. H2O transport via diffusion
   H2O [extracellular space] ⇌ H2O [cytosol]
   Genes: none (spontaneous)

25. H2St
   Hydrogen sulfide [extracellular space] ⇌ Hydrogen sulfide [cytosol]
   Genes: none (spontaneous)

26. Hypoxanthine reversible transport via proton symport
   H+ [extracellular space] + Hypoxanthine [extracellular space] → H+ [cytosol] + Hypoxanthine [cytosol]
   Genes: WP_034545945.1 or WP_051905736.1

27. Potassium reversible transport  via proton symport
   H+ [extracellular space] + Potassium [extracellular space] → H+ [cytosol] + Potassium [cytosol]
   Genes: WP_034548370.1 or (WP_034547665.1 and WP_051905767.1)

28. Lactose transport via proton symport
   H+ [extracellular space] + Lactose [extracellular space] ⇌ H+ [cytosol] + Lactose [cytosol]

29. Nicotinic acid transport
   Nicotinate [extracellular space] → Nicotinate [cytosol]

30. Sodium proton antiporter  HNA is 11
   Sodium [cytosol] + H+ [extracellular space] → H+ [cytosol] + Sodium [extracellular space]
   Genes: WP_034546436.1 or WP_034546444.1 or WP_034547398.1

31. Nicotinamide acid uptake
   Nicotinamide [extracellular space] → Nicotinamide [cytosol]

32. Ammonia reversible transport
   Ammonium [extracellular space] ⇌ Ammonium [cytosol]
   Genes: WP_034545859.1 (can also be spontaneous)

33. O2 transport  diffusion
   O2 [extracellular space] ⇌ O2 [cytosol]
   Genes: none (spontaneous)

34. Pantothenate reversible transport via proton symport
   H+ [extracellular space] + (R)-Pantothenate [extracellular space] ⇌ H+ [cytosol] + (R)-Pantothenate [cytosol]

35. L-serine via sodium symport
   Sodium [extracellular space] + L-Serine [extracellular space] → Sodium [cytosol] + L-Serine [cytosol]
   Genes: WP_034546172.1

36. Spermidine transport out via proton antiport
   Spermidine [cytosol] + H+ [extracellular space] → H+ [cytosol] + Spermidine [extracellular space]

37. L sorbose reversible transport
   L Sorbose [extracellular space] ⇌ L Sorbose [cytosol]

38. Succinate transport via proton symport
   H+ [extracellular space] + Succinate [extracellular space] ⇌ H+ [cytosol] + Succinate [cytosol]
   Genes: WP_034546382.1

39. Thiamine transport in via proton symport
   H+ [extracellular space] + Thiamin [extracellular space] → H+ [cytosol] + Thiamin [cytosol]

40. L-threonine  via sodium symport
   Sodium [extracellular space] + L-Threonine [extracellular space] → Sodium [cytosol] + L-Threonine [cytosol]
   Genes: WP_034546172.1

41. Urea transport via facilitate diffusion
   Urea [extracellular space] ⇌ Urea [cytosol]
   Genes: WP_034545344.1

42. Uridine transport in via proton symport
   H+ [extracellular space] + Uridine [extracellular space] → H+ [cytosol] + Uridine [cytosol]
   Genes: WP_034546556.1

43. Ornithine transport via diffusion
   Ornithine [extracellular space] ⇌ Ornithine [cytosol]
   Genes: WP_034545571.1

44. Putrescine/ornithine antiporter
   Ornithine [cytosol] + Putrescine [extracellular space] ⇌ Putrescine [cytosol] + Ornithine [extracellular space]
   Genes: WP_034547798.1